Multi-process regulation > phosphatidylinositol and inositol phosphate system > biosynthesis > phosphatidylinositol kinase activities > phosphatidylinositol 4-kinase activities > phosphatidylinositol 4-kinase (PI4K-beta)
Miscanthus sinensis, MapMan bin assignment (PLAZA 5.0)

Identifier: 27.5.1.4.2.2
Parent bin: Multi-process regulation > phosphatidylinositol and inositol phosphate system > biosynthesis > phosphatidylinositol kinase activities > phosphatidylinositol 4-kinase activities

Genes assigned to this bin (2):
- Misin09G110600
- Misin10G086300
